MapMan bin: RNA > regulation of transcription > unclassified;RNA > regulation of transcription > heat-shock transcription factor family (HSF);PS > lightreaction > unspecified
Species: Chlamydomonas reinhardtii
Database: MapMan bin assignment (MapMan 3, JGI v5.5)
Parent bin: RNA > regulation of transcription > unclassified;RNA > regulation of transcription > heat-shock transcription factor family (HSF);PS > lightreaction

Genes assigned to this bin (1):
- CHLRE_03g199535v5 (uncharacterized protein)
